Heme A biosynthesis in Parasedimentitalea marina

Class: Porphyrin-containing compound metabolism. Proteins placed by automatic annotation (unreviewed entries).

Sub-pathway: heme A from heme O
Step 1 of 1: heme a synthase (EC 1.17.99.9). Genes: ctaA (EBB79_10225, A0A3T0N2H9)
  Fe(II)-heme o + 2 A + H2O = Fe(II)-heme a + 2 AH2 [RHEA:63388]
